L-homocysteine biosynthesis in Trinickia soli

Class: Amino-acid biosynthesis. Proteins placed by automatic annotation (unreviewed entries).

Sub-pathway: L-homocysteine from S-adenosyl-L-homocysteine
Step 1 of 1: adenosylhomocysteinase (EC 3.13.2.1). Genes: ahcY (C0Z19_09855, A0A2N7W769)
  S-adenosyl-L-homocysteine + H2O = L-homocysteine + adenosine [RHEA:21708]
